# Sulfur relay system - Pseudodesulfovibrio nedwellii
KEGG pathway pnw04122
Organism: Pseudodesulfovibrio nedwellii (Prokaryotes > Bacteria > Thermodesulfobacteriota > Pseudodesulfovibrio)
Genes are placed on KEGG's reference pathway by orthology. The organism may not use every step.
Class: Genetic Information Processing > Folding, sorting and degradation

## Interactions and regulation (reference wiring, genes placed by orthology)
  Key: -> activation, -| inhibition, => induced expression, =| repressed expression, --- binding, -+- dissociation, ..> indirect effect, -/- lost interaction, ... state change.
  thiS -> SYK_08710 [thiF]/SYK_10370 [thiF]

## Genes
  SYK_04750: cysteine desulfurase NifS [K04487; EC 2.8.1.7]
  mnmA (SYK_33440): tRNA-specific 2-thiouridylase MnmA [K00566; EC 2.8.1.13]
  moaA (SYK_30000): cyclic pyranopterin monophosphate synthase [K03639; EC 4.1.99.22]
  SYK_08210: hypothetical protein [K03637; EC 4.6.1.17]
  thiS (SYK_10400): thiamine biosynthesis protein ThiS [K03154]
  SYK_08710: thiazole biosynthesis protein ThiF [K03148; EC 2.7.7.73]
  SYK_10370: thiamine biosynthesis protein ThiF [K03148; EC 2.7.7.73]
